AMP biosynthesis via salvage pathway in Petrotoga miotherma DSM 10691

Class: Purine metabolism. Proteins placed by automatic annotation (unreviewed entries).

Sub-pathway: AMP from ADP
Step 1 of 1: adenylate kinase (EC 2.7.4.3). Genes: adk (X928_05600, A0A2K1PBF0)
  AMP + ATP = 2 ADP [RHEA:12973]

Sub-pathway: AMP from adenine
Step 1 of 1: adenine phosphoribosyltransferase (EC 2.4.2.7). Genes: apt (X928_01820, A0A2K1PGW3)
  AMP + diphosphate = 5-phospho-alpha-D-ribose 1-diphosphate + adenine [RHEA:16609]
